Cyathus stercoreus NK-82 v1.0 (Cyaste1)
=======================================

Carbohydrate-active enzymes of this genome, by CAZy family (JGI protein ids).
Taxonomy ID: 181520
Lineage: cellular organisms; Eukaryota; Opisthokonta; Fungi; Dikarya; Basidiomycota; Agaricomycotina; Agaricomycetes; Agaricomycetidae; Agaricales; Agaricineae; Nidulariaceae; Cyathus
PMID: 38195011
Glycoside Hydrolases (GH) in 457 proteins; GlycosylTransferases (GT) in 107 proteins; Polysaccharide Lyases (PL) in 30 proteins; Carbohydrate Esterases (CE) in 40 proteins; Auxiliary Activitys (AA) in 279 proteins; Carbohydrate-Binding Modules (CBM) in 296 proteins

GH1 (3): 288196; 109488; 291625
GH2 (3): 87462; 290339; 303135
GH3 (13): 292979; 216141; 96262; 309516; 94019; 89723; 80724; 235469; 131479; 308851; 130261; 288252; 291013
GH5 (39): 118457; 293538; 289196; 252351; 296263; 297888; 84462; 103049; 104327; 136411; 291072; 86080; 308953; 103142; 292682; 262239; 276483; 268109; 272902; 244825; 116846; 249954; 91010; 242389; 248325; 301706; 114312; 89371; 106752; 83960; 102927; 225628; 297662; 244826; 251641; 289186; 107890; 126454; 254069
GH6 (3): 305562; 214080; 214091
GH7 (3): 204845; 243278; 258969
GH7+CBM1 (15): 224626; 300196; 268982; 204843; 257626; 178862; 287426; 80330; 263882; 263157; 258827; 110242; 109598; 298209; 301698
GH7+CBM1+GH7 (1): 114589
GH7+GH7 (1): 244438
GH9 (1): 277854
GH10 (2): 197889; 79906
GH10+GH10 (1): 23293
GH12 (2): 92975; 291546
GH13 (7): 228727; 294937; 97161; 126672; 287486; 283665; 297880
GH13+CBM20 (8): 99628; 228395; 295033; 288826; 288798; 295032; 174172; 99947
GH13+GH133 (1): 303258
GH13+GT5 (1): 136446
GH15 (6): 225617; 207068; 208595; 239104; 232255; 91256
GH15+CBM20 (8): 82903; 83218; 295011; 195348; 254453; 251270; 270505; 99665
GH15+CBM20+GH15+CBM20 (1): 122853
GH16 (70): 220743; 282065; 292270; 241213; 105766; 267068; 177834; 226598; 185198; 88949; 195626; 267265; 132305; 287452; 289035; 16886; 72568; 233431; 253255; 251742; 92336; 90899; 185261; 307054; 238558; 263495; 31019; 293948; 229018; 268605; 181538; 288639; 293182; 251300; 267081; 287812; 308280; 262234; 252956; 297463; 305226; 105691; 109822; 251741; 117641; 207767; 101953; 241205; 105850; 240808; 241211; 11739; 38070; 293186; 106663; 267087; 301319; 36566; 303301; 264923; 124472; 81314; 208389; 265405; 236982; 264970; 306522; 39454; 80805; 306582
GH17 (11): 240735; 250063; 103298; 82358; 264714; 81638; 262305; 138733; 192831; 219118; 82039
GH18 (17): 213564; 300257; 296986; 262299; 226857; 290220; 82414; 199670; 257848; 251709; 292995; 104190; 199645; 276070; 15282; 226639; 233529
GH18+CBM5 (1): 290642
GH18+CBM5+CBM5 (1): 304206
GH20 (6): 274645; 274644; 88853; 274626; 274625; 274592
GH23 (1): 178594
GH24 (3): 226395; 268546; 301757
GH25 (11): 226083; 200347; 100134; 295707; 82003; 117705; 290817; 117175; 261325; 92272; 226425
GH27 (2): 238314; 238312
GH27+CBMnc (1): 123923
GH28 (8): 225291; 247262; 203775; 137836; 298460; 233443; 114621; 248262
GH29 (2): 101471; 100527
GH30 (5): 225317; 292441; 137789; 139448; 298074
GH31 (11): 94013; 85566; 291204; 114147; 96301; 89009; 86661; 192512; 283678; 235268; 81869
GH35 (5): 100034; 106879; 251611; 277803; 82998
GH37 (5): 193236; 304555; 175340; 214248; 303173
GH38 (1): 92871
GH43 (6): 231344; 194220; 92801; 109051; 212082; 272114
GH43+CBM35 (2): 306519; 310787
GH43+CBMnc (2): 291390; 178886
GH44 (4): 295075; 84093; 102943; 297673
GH44+GT22 (1): 276881
GH45 (4): 87726; 89384; 137068; 89605
GH47 (8): 88542; 246100; 145276; 292904; 228734; 308461; 234157; 241763
GH47+GH47 (1): 92884
GH51 (19): 252931; 270458; 241742; 251329; 173440; 270459; 301147; 85957; 225673; 252930; 304044; 241741; 288569; 225103; 118254; 190529; 190528; 213348; 251330
GH53 (1): 292201
GH55 (2): 291632; 91178
GH63 (1): 291194
GH71 (4): 88380; 305432; 122843; 288319
GH72+CBM43 (1): 306537
GH74 (1): 132282
GH78 (1): 80124
GH78+GH78 (1): 80532
GH79 (10): 194704; 42629; 226920; 240788; 47427; 84625; 81709; 271889; 82060; 108025
GH79+GH79 (1): 81524
GH85 (11): 102591; 127431; 240309; 94225; 186440; 96552; 102563; 93853; 292422; 240301; 96459
GH88 (1): 89437
GH92 (4): 233473; 291545; 292185; 235432
GH95 (1): 233917
GH105 (2): 291559; 306107
GH115 (3): 232840; 252814; 288316
GH125 (1): 130304
GH128 (6): 241684; 277821; 122280; 87444; 241686; 88194
GH131+CBM1 (1): 212217
GH134 (3): 199287; 183069; 82393
GH135 (4): 239080; 101576; 100233; 191280
GH152 (8): 236825; 299665; 134167; 304619; 251465; 295777; 280576; 280564
GH152+GH152 (2): 80489; 134185
GH154 (1): 82544
GH162 (1): 287428
GH195 (2): 228756; 284963
GHnc (13): 82420; 172517; 288118; 126055; 225135; 82195; 288536; 295287; 228988; 288483; 81567; 226403; 124437
GT1 (6): 235406; 131701; 133214; 140252; 291155; 235407
GT2 (20): 298243; 86307; 118445; 139481; 121933; 274600; 81130; 251635; 86122; 233493; 88179; 263856; 274593; 95670; 114046; 308674; 233751; 88767; 263316; 241575
GT3 (1): 287750
GT4 (4): 126044; 89174; 288603; 180277
GT8 (6): 290947; 179680; 132281; 290942; 139410; 218795
GT15 (8): 301248; 266884; 263722; 267672; 106608; 267669; 200335; 207495
GT15+GT15 (1): 308201
GT17 (1): 134631
GT20 (3): 292311; 271913; 225405
GT21 (1): 131702
GT22 (2): 108302; 307320
GT24 (1): 92533
GT31 (5): 293154; 90910; 184973; 241076; 310086
GT31+GT31 (1): 95079
GT32 (1): 216873
GT33 (1): 283008
GT35 (1): 287882
GT39 (15): 242998; 249453; 240610; 94232; 249452; 243000; 240608; 242999; 102589; 249454; 96584; 249456; 242996; 240609; 296665
GT48 (1): 222047
GT48+GH152 (1): 300300
GT50 (1): 309477
GT57 (2): 95041; 122838
GT58 (1): 89663
GT59 (1): 304230
GT66 (1): 104569
GT69 (1): 114676
GT76 (1): 233747
GT90 (5): 88420; 92486; 290698; 88907; 234033
GTnc (12): 227436; 89179; 89965; 118670; 88533; 299946; 119039; 89285; 234832; 109651; 93281; 234886
PL1 (8): 287898; 240583; 184525; 295983; 249480; 293697; 186602; 276823
PL3 (4): 251877; 92808; 241870; 310862
PL4 (2): 303298; 288227
PL8 (1): 308285
PL14 (6): 287826; 127931; 287642; 287830; 235446; 96874
PL26 (3): 222254; 231098; 80605
PL35 (3): 91293; 131692; 182390
PL38 (1): 114238
PL42 (1): 123924
CE1+CBM1 (3): 101728; 285278; 295099
CE4 (16): 243617; 298025; 309164; 244105; 120848; 198149; 255996; 104047; 123797; 224898; 252825; 183159; 117234; 232827; 240879; 273863
CE5 (3): 304478; 274432; 125843
CE8 (5): 297367; 117396; 274633; 298461; 241247
CE9 (2): 280832; 141849
CE12 (1): 280324
CE15 (1): 292361
CE16 (2): 88927; 274424
CE16+CE16 (1): 272277
CEnc (1): 226829
AA1 (44): 301433; 254128; 240571; 79976; 117711; 287498; 295110; 233019; 266986; 178036; 117030; 99747; 295714; 248723; 233018; 242946; 82905; 251491; 270410; 86018; 252914; 301419; 102793; 249484; 224770; 302738; 83519; 195070; 92664; 289830; 288588; 104513; 87995; 100152; 82831; 302733; 289843; 242402; 105166; 246736; 251493; 302731; 246585; 295708
AA1+AA1 (2): 117768; 110248
AA2 (30): 92928; 183201; 248734; 198207; 234484; 231171; 228230; 292404; 226052; 186183; 280540; 296990; 92648; 88184; 271138; 181599; 311556; 87876; 272884; 256169; 172184; 184081; 226051; 272883; 211299; 99834; 226022; 287351; 239054; 83739
AA3 (122): 255829; 249888; 247596; 266234; 104484; 302642; 256121; 113219; 292435; 240056; 292745; 94147; 106900; 288255; 297042; 91451; 302640; 224885; 184158; 119114; 110245; 287725; 247597; 228266; 81199; 295067; 240101; 267683; 236698; 104404; 100196; 255789; 115639; 106518; 296688; 96418; 284883; 291686; 289788; 293955; 123724; 248407; 199605; 81341; 287602; 107831; 240098; 186243; 103951; 102725; 195353; 243049; 249889; 84112; 260464; 249399; 254486; 241540; 240654; 233934; 177873; 91076; 295651; 94148; 243123; 207957; 177984; 298568; 300217; 297047; 94725; 96556; 302638; 237875; 295629; 255828; 247067; 298242; 186325; 102608; 197892; 109566; 308469; 236702; 299142; 105821; 249903; 104120; 207956; 296977; 182868; 125957; 255825; 106807; 301402; 184148; 236662; 264713; 244574; 249885; 123728; 242557; 297007; 204858; 123819; 242519; 186246; 293271; 225366; 117367; 263958; 226961; 228926; 192663; 249886; 203204; 287586; 256133; 190218; 242563; 88528; 242560
AA3+AA3 (8): 228769; 108361; 240100; 93865; 91331; 102766; 242561; 102758
AA5 (20): 292756; 290831; 293573; 296054; 94299; 40344; 242702; 102777; 110288; 96441; 268607; 296051; 179188; 88813; 240021; 184248; 94186; 233476; 108967; 300202
AA6 (5): 182602; 182603; 226793; 226794; 288029
AA7+CBM13 (1): 254525
AA8+AA3 (3): 88776; 117411; 241382
AA9 (22): 289003; 287835; 238569; 184898; 178905; 287641; 225102; 224768; 288236; 237185; 174685; 272214; 224907; 225025; 294020; 287885; 294210; 171596; 289025; 240994; 178604; 255965
AA9+CBM1 (7): 287593; 291063; 254514; 192818; 212163; 176253; 106589
AA9+CBM1+CBM1 (2): 230871; 250048
AA12 (1): 236719
AA14 (8): 235313; 254075; 267354; 196317; 272896; 103248; 272921; 241497
AA16 (1): 171399
CBM1 (9): 215432; 79896; 234864; 233936; 239800; 179689; 203826; 204589; 205648
CBM1+CE15 (1): 225341
CBM1+CE16 (3): 295562; 295571; 295247
CBM1+CE4 (1): 94515
CBM1+GH10 (23): 291143; 179733; 210607; 91358; 270411; 251379; 208638; 179732; 195280; 252890; 251353; 210608; 171836; 252916; 270413; 129988; 288818; 266440; 252917; 195298; 193940; 197883; 297939
CBM1+GH27 (1): 297912
CBM1+GH5 (11): 255772; 261168; 276090; 296785; 172351; 309292; 288194; 238919; 310743; 293431; 255773
CBM1+GH6 (4): 108066; 141521; 287336; 275799
CBM1+PL3 (1): 301796
CBM12 (1): 268560
CBM13 (101): 242548; 105488; 200274; 253243; 293172; 251246; 246991; 194918; 264041; 246994; 264992; 208273; 234718; 233163; 191446; 195585; 242544; 205839; 254523; 264985; 297084; 237625; 233166; 115796; 205700; 80113; 295656; 115695; 110229; 253236; 301249; 171956; 242547; 246993; 193842; 293596; 184146; 297041; 208120; 249890; 184137; 105652; 297116; 302637; 248476; 264986; 264993; 192915; 117512; 264788; 251285; 225873; 246986; 192679; 247005; 233167; 301654; 291020; 105630; 251272; 105141; 258615; 253166; 190207; 295650; 195517; 254396; 207426; 195481; 170710; 248595; 267728; 258614; 254519; 120796; 266622; 260674; 253398; 205840; 207421; 249899; 100406; 115675; 101820; 258766; 194916; 195545; 115758; 208268; 227034; 104425; 267547; 104390; 250165; 262201; 300780; 191443; 235226; 253399; 92699; 240088
CBM13+CBM13 (7): 115811; 101463; 253240; 302644; 297048; 295217; 187989
CBM18+GH16 (1): 292147
CBM20+CBM20 (6): 185243; 241397; 267251; 207810; 267246; 241406
CBM21 (2): 199776; 180190
CBM48 (1): 278619
CBM48+GH13 (1): 292963
CBM50 (11): 105042; 186362; 192581; 95932; 240258; 102757; 293622; 233517; 240233; 242727; 192549
CBM50+CBM50 (11): 249755; 242722; 249783; 242698; 240231; 192561; 178878; 233264; 178261; 242679; 240212
CBM67 (36): 235004; 189452; 228034; 234999; 235018; 179178; 239701; 189445; 278897; 234400; 183754; 231189; 174472; 188800; 234496; 257209; 189447; 228705; 244816; 179810; 189446; 239659; 179308; 196440; 174468; 235056; 174469; 235000; 204230; 246130; 189451; 174470; 234998; 189432; 246131; 179779
CBM67+CBM67 (9): 189453; 288905; 174466; 246117; 174486; 228717; 16031; 239655; 171041